Spermine degradation in Panicum hallii var. hallii

Class: Amine and polyamine degradation. Proteins placed by automatic annotation (unreviewed entries).

Other members. Genes: GQ55_9G580000 (A0A2T7CGD6), GQ55_9G579800 (A0A2T7CGE9), GQ55_7G288000 (A0A2T7D051), GQ55_7G326700 (A0A2T7D1H6), GQ55_7G326800 (A0A2T7D1L8)
